Pyridoxine 5'-phosphate biosynthesis in Snodgrassella communis

Class: Cofactor biosynthesis. Proteins placed by automatic annotation (unreviewed entries).

Sub-pathway: pyridoxine 5'-phosphate from D-erythrose 4-phosphate
Step 3 of 5: phosphoserine transaminase (EC 2.6.1.52). Genes: serC (SALWKB29_1168, A0A066TS57)
  4-(phosphooxy)-L-threonine + 2-oxoglutarate = (R)-3-hydroxy-2-oxo-4-phosphooxybutanoate + L-glutamate [RHEA:16573]
  O-phospho-L-serine + 2-oxoglutarate = 3-phosphooxypyruvate + L-glutamate [RHEA:14329]
Step 4 of 5: 4-hydroxythreonine-4-phosphate dehydrogenase (EC 1.1.1.262). Genes: pdxA (SALWKB29_0157, A0A066TUR8)
  4-(phosphooxy)-L-threonine + NAD(+) = 3-amino-2-oxopropyl phosphate + CO2 + NADH [RHEA:32275]
Step 5 of 5: pyridoxine 5'-phosphate synthase (EC 2.6.99.2). Genes: pdxJ (SALWKB29_1279, A0A836MR00)
  3-amino-2-oxopropyl phosphate + 1-deoxy-D-xylulose 5-phosphate = pyridoxine 5'-phosphate + phosphate + 2 H2O + H(+) [RHEA:15265]
